# Protein modification > phosphorylation > protein serine/threonine phosphatase superfamily > PPM/PP2C Mn/Mg-dependent phosphatase families > clade H phosphatase

Organism: Triticum turgidum
Source: MapMan bin assignment (PLAZA 5.0)

Genes assigned to this bin (12):
TRITD2Bv1G158950, TRITD2Av1G193340, TRITD6Av1G112920, TRITD4Bv1G117020, TRITD4Av1G056920, TRITD3Av1G108710, TRITD3Bv1G106310, TRITD2Bv1G030150, TRITD6Bv1G092190, TRITD4Av1G082320, TRITD4Bv1G078190, TRITD2Av1G023750

Identifier: 18.4.25.2.8
Parent bin: Protein modification > phosphorylation > protein serine/threonine phosphatase superfamily > PPM/PP2C Mn/Mg-dependent phosphatase families
